L-valine biosynthesis in Arachidicoccus rhizosphaerae

Class: Amino-acid biosynthesis. Proteins placed by automatic annotation (unreviewed entries).

Sub-pathway: L-valine from pyruvate
Step 1 of 4: acetolactate synthase (EC 2.2.1.6). Genes: SAMN05192529_12521 (A0A1H4BX46), SAMN05192529_12522 (A0A1H4BX70)
  2 pyruvate + H(+) = (2S)-2-acetolactate + CO2 [RHEA:25249]
Step 3 of 4: dihydroxy-acid dehydratase (EC 4.2.1.9). Genes: ilvD (SAMN05192529_12523, A0A1H4BX71)
  (2R,3R)-2,3-dihydroxy-3-methylpentanoate = (S)-3-methyl-2-oxopentanoate + H2O [RHEA:27694]
  (2R)-2,3-dihydroxy-3-methylbutanoate = 3-methyl-2-oxobutanoate + H2O [RHEA:24809]
Step 4 of 4: branched-chain-amino-acid transaminase (EC 2.6.1.42). Genes: SAMN05192529_102296 (A0A1H3WBJ8)
  L-leucine + 2-oxoglutarate = 4-methyl-2-oxopentanoate + L-glutamate [RHEA:18321]
  L-valine + 2-oxoglutarate = 3-methyl-2-oxobutanoate + L-glutamate [RHEA:24813]
  L-isoleucine + 2-oxoglutarate = (S)-3-methyl-2-oxopentanoate + L-glutamate [RHEA:24801]

Not placed at a step:
Other members. Genes: SAMN05192529_12519 (A0A1H4BWU3)
